Organism: Acinetobacter colistiniresistens. Proteins placed by automatic annotation (unreviewed entries).

Sub-pathway: L-seryl-tRNA(Sec) from L-serine and tRNA(Sec)
Step 1 of 1: serine--tRNA ligase (EC 6.1.1.11). Genes: serS (F889_00298, N9PT68)
  tRNA(Ser) + L-serine + ATP = L-seryl-tRNA(Ser) + AMP + diphosphate + H(+) [RHEA:12292]
  tRNA(Sec) + L-serine + ATP = L-seryl-tRNA(Sec) + AMP + diphosphate + H(+) [RHEA:42580]

Pathway: selenocysteinyl-tRNA(Sec) biosynthesis (aminoacyl-trna biosynthesis) in Acinetobacter colistiniresistens.
